Acarbose and validamycin biosynthesis - Corynebacterium terpenotabidum
KEGG pathway cter00525
Organism: Corynebacterium terpenotabidum (Prokaryotes > Bacteria > Actinomycetota > Corynebacterium)
The steps and any description are KEGG's general ones. This genome's genes are matched to them by orthology.
Class: Metabolism > Biosynthesis of other secondary metabolites

[Reactions]
* D-Glucose 1-phosphate => dTDP-glucose. dTTP + D-Glucose 1-phosphate <=> Diphosphate + dTDP-glucose (R02328, EC 2.7.7.24). Catalysed by glucose-1-phosphate thymidylyltransferase: A606_10050.
* dTDP-glucose => dTDP-4-oxo-6-deoxy-D-glucose. dTDP-glucose <=> dTDP-4-oxo-6-deoxy-D-glucose + H2O (R06513, EC 4.2.1.46). Catalysed by dTDP-glucose 4,6-dehydratase: A606_10060.
